Target: Loxl3
Organism: Mus musculus (translated from human by orthology)
Evidence: text mining, prediction, high-throughput screens or automatic expansion of pathway diagrams; not curated as such by hand
Identifier: Q9Z175
Protein name: Lysyl oxidase homolog 3

Text-mined or predicted regulation:
Hif1a (Hypoxia-inducible factor 1-alpha) regulates transcription of Loxl3 [PAZAR, DoRothEA confidence D; PMID 21447827]
Transcription factors without a cited paper, each regulates transcription of Loxl3: Cebpa, Ctcf, Foxa1, Tfap2c [PAZAR, DoRothEA confidence D]; Ep300 [ENCODE-distal]; Maff, Mafk [ENCODE-proximal]